# Pentose and glucuronate interconversions - Gloeomargaritales cyanobacterium VI4D9
KEGG pathway gcy00040
Organism: Gloeomargaritales cyanobacterium VI4D9 (Prokaryotes > Bacteria > Cyanobacteriota > unclassified Gloeomargaritales)
Genes are placed on KEGG's reference pathway by orthology. The organism may not use every step.
Only part of this genome's gene assignments is listed here.
Class: Metabolism > Carbohydrate metabolism

Reactions:
  UDP-glucose <=> UDP-glucuronate. UDP-glucose + H2O + 2 NAD+ <=> UDP-glucuronate + 2 NADH + 2 H+ (R00286, EC 1.1.1.22). Catalysed by UDPglucose 6-dehydrogenase: LQF76_07565.
  D-Glucose 1-phosphate => UDP-glucose. UTP + D-Glucose 1-phosphate <=> Diphosphate + UDP-glucose (R00289, EC 2.7.7.9). Catalysed by UTP---glucose-1-phosphate uridylyltransferase: LQF76_09560.
  D-Ribulose 5-phosphate <=> D-Xylulose 5-phosphate (R01529, EC 5.1.3.1). Catalysed by ribulose-phosphate 3-epimerase: rpe (LQF76_02945).
  D-Ribulose <=> D-Ribulose 5-phosphate. ATP + D-Ribulose <=> ADP + D-Ribulose 5-phosphate (R01526, EC 2.7.1.47). Catalysed by D-ribulokinase: LQF76_15040.
